Organism: Triticum turgidum
Source: MapMan bin assignment (PLAZA 5.0)

Component (6):
TRITD3Av1G286380, TRITD3Bv1G282000, TRITD4Bv1G056050, TRITD4Bv1G056080, TRITD6Av1G212550, TRITD6Bv1G209330

Component (2):
TRITD5Av1G017900, TRITD5Bv1G017710

MapMan bin: Vesicle trafficking > post-Golgi trafficking > vesicle tethering > RAB5-RAB7-dependent pathway > MON1-CCZ1 RAB7 nucleotide exchange factor complex
Identifier: 22.3.4.5.5
Parent bin: Vesicle trafficking > post-Golgi trafficking > vesicle tethering > RAB5-RAB7-dependent pathway
Child terms with annotated genes: Vesicle trafficking > post-Golgi trafficking > vesicle tethering > RAB5-RAB7-dependent pathway > MON1-CCZ1 RAB7 nucleotide exchange factor complex > component MON1/SAND (6); Vesicle trafficking > post-Golgi trafficking > vesicle tethering > RAB5-RAB7-dependent pathway > MON1-CCZ1 RAB7 nucleotide exchange factor complex > component CCZ1 (2)
